Formaldehyde degradation in Paracoccus alcaliphilus

Class: One-carbon metabolism. Proteins placed by automatic annotation (unreviewed entries).

Sub-pathway: formate from formaldehyde (glutathione route)
Step 1 of 3: S-(hydroxymethyl)glutathione synthase (EC 4.4.1.22). Genes: gfa (SAMN04489859_100268, A0A1H8EG99), gfa (SAMN04489859_1007104, A0A1H8GQG8)
  S-(hydroxymethyl)glutathione = glutathione + formaldehyde [RHEA:22488]
